Coenzyme metabolism > NAD/NADP biosynthesis > Preiss-Handler salvage pathway > nicotinamidase (NIC)
Oropetium thomaeum, MapMan bin assignment (PLAZA 5.0)

Identifier: 7.9.2.1
Parent bin: Coenzyme metabolism > NAD/NADP biosynthesis > Preiss-Handler salvage pathway

Genes assigned to this bin (1):
- Ot_Chr1_g02697
